Organism: Antarctobacter heliothermus SMS3, genome GCF_002237555.1 (Alphaproteobacteria); 4 of 6 orthologous groups of one pathway present.

- PpsA, Phosphoenolpyruvate synthase/pyruvate phosphate dikinase (COG0574; EC 2.7.9.1;EC 2.7.9.2): ANTHELSMS3_RS19650 (WP_094037257.1, 835 aa)
  pyruvate + phosphate + ATP = phosphoenolpyruvate + AMP + diphosphate + H(+); pyruvate + ATP + H2O = phosphoenolpyruvate + AMP + phosphate + 2 H(+)
- PckA, Phosphoenolpyruvate carboxykinase, ATP-dependent (COG1866; EC 4.1.1.49): ANTHELSMS3_RS03540 (WP_094033664.1, 532 aa)
  oxaloacetate + ATP = phosphoenolpyruvate + ADP + CO2
- Fbp, Fructose-1,6-bisphosphatase (COG0158; EC 3.1.3.11): ANTHELSMS3_RS09320 (WP_254694892.1, 338 aa)
  beta-D-fructose 1,6-bisphosphate + H2O = beta-D-fructose 6-phosphate + phosphate
- SuhB, Archaeal fructose-1,6-bisphosphatase (COG0483; EC 3.1.3.11): ANTHELSMS3_RS02685 (WP_094033527.1, 261 aa), ANTHELSMS3_RS05595 (WP_094034020.1, 304 aa), ANTHELSMS3_RS06725 (WP_094034201.1, 262 aa), ANTHELSMS3_RS09165 (WP_094034601.1, 263 aa), ANTHELSMS3_RS09905 (WP_094034722.1, 257 aa), ANTHELSMS3_RS21270 (WP_094036623.1, 269 aa), ANTHELSMS3_RS23395 (WP_094037445.1, 257 aa)
  beta-D-fructose 1,6-bisphosphate + H2O = beta-D-fructose 6-phosphate + phosphate
Not found in this genome: PckG (COG1274), FbpC (COG3855)

Pathway or system: Gluconeogenesis.
